Carbamoyl phosphate degradation in Companilactobacillus mindensis DSM 14500

Class: Metabolic intermediate metabolism. Proteins placed by automatic annotation (unreviewed entries).

Sub-pathway: CO(2) and NH(3) from carbamoyl phosphate
Step 1 of 1: carbamate kinase (EC 2.7.2.2). Genes: FD29_GL002068 (A0A0R1QRE9)
  hydrogencarbonate + NH4(+) + ATP = carbamoyl phosphate + ADP + H2O + H(+) [RHEA:10152]
